One subsystem of EMBL GEMs Acinetobacter bohemicus ANC 3994, a genome-scale metabolic model of Acinetobacter bohemicus ANC 3994: 24 reactions and 16 genes.
The model file names no subsystems; reactions are grouped by the subsystem or pathway that their identifiers have in BiGG, VMH, KEGG or MetaCyc, so a group may be only a fragment of its pathway.

- N-Acetyl-D-glucosamine(anhydrous)N-Acetylmuramic acid [periplasm] + H+ [periplasm] → N-Acetyl-D-glucosamine(anhydrous)N-Acetylmuramic acid [cytosol] + H+ [cytosol]. GlcNAc-anhMurNAc transport in via proton symport (periplasm), encoded by WP_004648448.1.
- N-Acetyl-D-glucosamine(anhydrous)N-Acetylmuramic acid + H2O → N-Acetyl-D-glucosamine + 1,6-anhydrous-N-Acetylmuramate in the cytosol. N-Acetyl-D-glucosamine(anhydrous)N-Acetylmuramyl beta -1,4-N-acetylglucosaminidase, encoded by WP_004649766.1.
- N-Acetyl-D-glucosamine + ATP → N-Acetyl-D-glucosamine 6-phosphate + ADP + H+ in the cytosol. N-acetylglucosamine kinase (EC 2.7.1.59), no gene assigned.
- 1,6-anhydrous-N-Acetylmuramate + ATP + H2O → N-acetylmuramate 6-phosphate + ADP + H+ in the cytosol. 1,6-anhydrous-N-Acetylmuramate kinase, encoded by WP_004650355.1.
- H2O + Two disacharide linked murein units, pentapeptide crosslinked tetrapeptide (A2pm->D-ala) (middle of chain) → Two linked disacharide pentapeptide and tetrapeptide murein units (uncrosslinked, middle of chain) in the periplasm. Murein D,D-endopeptidase (murein5px4p) (periplasm), encoded by pbpG.
- H2O + Three disacharide linked murein units (tetrapeptide crosslinked tetrapeptide (A2pm->D-ala) & tetrapeptide corsslinked tetrapeptide (A2pm->D-ala)) (middle of chain) → Three disacharide linked murein units (tetrapeptide crosslinked tetrapeptide (A2pm->D-ala), one uncrosslinked tetrapaptide) (middle of chain) in the periplasm. Murein D,D-endopeptidase (murein4px4px4p) (periplasm), encoded by pbpG.
- Three disacharide linked murein units (tetrapeptide crosslinked tetrapeptide (A2pm->D-ala), one uncrosslinked tetrapaptide) (middle of chain) → N-Acetyl-D-glucosamine(anhydrous)N-Acetylmuramyl-tetrapeptide + Two disacharide linked murein units, tetrapeptide corsslinked tetrapeptide (A2pm->D-ala) (middle of chain) in the periplasm. Murein lytic transglycosylase (murein4px4p4p) (periplasm), encoded by WP_004648255.1 or WP_004648259.1 or WP_004651405.1 or WP_004651506.1 or WP_034697063.1.
- N-Acetyl-D-glucosamine(anhydrous)N-Acetylmuramyl-tetrapeptide [periplasm] + H+ [periplasm] → N-Acetyl-D-glucosamine(anhydrous)N-Acetylmuramyl-tetrapeptide [cytosol] + H+ [cytosol]. GlcNAc-anhMurNAc tetrapeptide transport in via proton symport (periplasm), encoded by WP_004648448.1.
- N-Acetyl-D-glucosamine(anhydrous)N-Acetylmuramyl-tetrapeptide + H2O → L-alanine-D-glutamate-meso-2,6-diaminoheptanedioate-D-alanine + N-Acetyl-D-glucosamine(anhydrous)N-Acetylmuramic acid in the cytosol. N-Acetyl-D-glucosamine(anhydrous)N-Acetylmuramyl-tetrapeptide amidase, encoded by WP_004650843.1.
- L-alanine-D-glutamate-meso-2,6-diaminoheptanedioate-D-alanine + ATP + UDP-N-acetylmuramate → ADP + H+ + Phosphate + UDP-N-acetylmuramoyl-L-alanyl-D-gamma-glutamyl-meso-2,6-diaminopimelate-D-alanine in the cytosol. UDP-N-acetylmuramate:L-alanyl-gamma-D-glutamyl-meso-diaminopimelate-D-alanine ligase, encoded by WP_004650917.1.
- H2O + UDP-N-acetylmuramoyl-L-alanyl-D-gamma-glutamyl-meso-2,6-diaminopimelate-D-alanine → D-Alanine + UDP-N-acetylmuramoyl-L-alanyl-D-gamma-glutamyl-meso-2,6-diaminopimelate in the cytosol. UDP-N-acetylmuramoyl-L-alanyl-D-gamma-glutamyl-meso-2,6-diaminopimelate-D-alanine L,D-carboxypeptidase, no gene assigned.
- N-Acetyl-D-glucosamine(anhydrous)N-Acetylmuramyl-tetrapeptide + H2O → N-Acetyl-D-glucosamine + 1,6-anhydrous-N-Acetylmuramyl-tetrapeptide in the cytosol. N-Acetyl-D-glucosamine(anhydrous)N-Acetylmuramyl-tetrapeptide beta -1,4-N-acetylglucosaminidase, encoded by WP_004649766.1.
- 1,6-anhydrous-N-Acetylmuramyl-tetrapeptide + H2O → L-alanine-D-glutamate-meso-2,6-diaminoheptanedioate-D-alanine + 1,6-anhydrous-N-Acetylmuramate in the cytosol. Anhydrous-N-Acetylmuramyl-tetrapeptide amidase, encoded by WP_004650843.1.
- H2O + Two disacharide linked murein units, tetrapeptide corsslinked tetrapeptide (A2pm->D-ala) (middle of chain) → Two linked disacharide tetrapeptide murein units (uncrosslinked, middle of chain) in the periplasm. Murein D,D-endopeptidase (murein4px4p) (periplasm), encoded by pbpG.
- Two linked disacharide tetrapeptide murein units (uncrosslinked, middle of chain) → 2 N-Acetyl-D-glucosamine(anhydrous)N-Acetylmuramyl-tetrapeptide in the periplasm. Murein lytic transglycosylase (murein4p4p) (periplasm), encoded by WP_004648255.1 or WP_004648259.1 or WP_004651405.1 or WP_004651506.1 or WP_034697063.1.
- H2O + Two disacharide linked murein units, tripeptide crosslinked tripeptide (A2pm->A2pm) (middle of chain) → Two linked disacharide tripeptide murein units (uncrosslinked, middle of chain) in the periplasm. Murein L,D-endopeptidase (murein3px3p) (periplasm), encoded by sppA or WP_004650773.1 or WP_004651860.1 or WP_034697419.1 or WP_099049319.1.
- Two linked disacharide tripeptide murein units (uncrosslinked, middle of chain) → 2 N-Acetyl-D-glucosamine(anhydrous)N-Acetylmuramyl-tripeptide in the periplasm. Murein lytic transglycosylase (murein3p3p) (periplasm), encoded by WP_004648255.1 or WP_004648259.1 or WP_004651405.1 or WP_004651506.1 or WP_034697063.1.
- N-Acetyl-D-glucosamine(anhydrous)N-Acetylmuramyl-tripeptide [periplasm] + H+ [periplasm] → N-Acetyl-D-glucosamine(anhydrous)N-Acetylmuramyl-tripeptide [cytosol] + H+ [cytosol]. GlcNAc-anhMurNAc tripeptide transport in via proton symport (periplasm), encoded by WP_004648448.1.
- N-Acetyl-D-glucosamine(anhydrous)N-Acetylmuramyl-tripeptide + H2O → L-alanine-D-glutamate-meso-2,6-diaminoheptanedioate + N-Acetyl-D-glucosamine(anhydrous)N-Acetylmuramic acid in the cytosol. N-Acetyl-D-glucosamine(anhydrous)N-Acetylmuramyl-tripeptide amidase, encoded by WP_004650843.1.
- L-alanine-D-glutamate-meso-2,6-diaminoheptanedioate + ATP + UDP-N-acetylmuramate → ADP + H+ + Phosphate + UDP-N-acetylmuramoyl-L-alanyl-D-gamma-glutamyl-meso-2,6-diaminopimelate in the cytosol. UDP-N-acetylmuramate:L-alanyl-gamma-D-glutamyl-meso-diaminopimelate ligase, encoded by WP_004650917.1.
- N-Acetyl-D-glucosamine(anhydrous)N-Acetylmuramyl-tripeptide + H2O → N-Acetyl-D-glucosamine + 1,6-anhydrous-N-Acetylmuramyl-tripeptide in the cytosol. N-Acetyl-D-glucosamine(anhydrous)N-Acetylmuramyl-tripeptide beta -1,4-N-acetylglucosaminidase, encoded by WP_004649766.1.
- 1,6-anhydrous-N-Acetylmuramyl-tripeptide + H2O → L-alanine-D-glutamate-meso-2,6-diaminoheptanedioate + 1,6-anhydrous-N-Acetylmuramate in the cytosol. Anhydrous-N-Acetylmuramyl-tripeptide amidase, encoded by WP_004650843.1.
- H2O + Two disacharide linked murein units, pentapeptide corsslinked tripeptide (A2pm->A2pm) (middle of chain) → Two linked disacharide pentapeptide and tripeptide murein units (uncrosslinked, middle of chain) in the periplasm. Murein L,D-endopeptidase (murein5px3p) (periplasm), encoded by sppA or WP_004650773.1 or WP_004651860.1 or WP_034697419.1 or WP_099049319.1.
- Two linked disacharide tetrapeptide and tripeptide murein units (uncrosslinked, middle of chain) → N-Acetyl-D-glucosamine(anhydrous)N-Acetylmuramyl-tripeptide + N-Acetyl-D-glucosamine(anhydrous)N-Acetylmuramyl-tetrapeptide in the periplasm. Murein lytic transglycosylase (murein4p3p) (periplasm), encoded by WP_004648255.1 or WP_004648259.1 or WP_004651405.1 or WP_004651506.1 or WP_034697063.1.

Genes: WP_004650843.1, WP_004649766.1, WP_004648448.1, WP_004650355.1, pbpG, sppA, WP_004650773.1, WP_004651860.1, WP_034697419.1, WP_099049319.1, WP_004648255.1, WP_004648259.1, WP_004651405.1, WP_004651506.1, WP_034697063.1, WP_004650917.1

Subsystem: Murein Recycling